Regulon: LOC107827821 targets
Species: Nicotiana tabacum
Database: PlantRegMap

Genes with the motif in their promoter (1020):
LOC107774001, LOC107819764, LOC107759687, LOC107787100, LOC107772035, LOC107831939, LOC107793127, LOC107814550, LOC107823584, LOC107760363, LOC107799389, LOC107827386, LOC107768453, LOC107830746, LOC107775090, LOC107789629, LOC107769770, LOC107817113, LOC107759239, LOC107760182, LOC107814313, LOC107762191, LOC107820589, LOC107761700, LOC107776076,
LOC107761200, LOC107793695, LOC107796258, LOC107768083, LOC107821560, LOC107806817, LOC107771931, LOC107760622, LOC107814004, LOC107811791, LOC107831212, LOC107793371, LOC107759493, LOC107827069, LOC107828272, LOC107778917, LOC107811729, LOC107806068, LOC107826524, LOC107832485, LOC107774403, LOC107822425, LOC107826093, LOC107765974, LOC107801040,
LOC107817485, LOC107832223, LOC107774822, LOC107783967, LOC107815104, LOC107805499, LOC107799213, LOC107785304, LOC107809794, LOC107806359, LOC107803209, LOC107832127, LOC107808398, LOC107762759, LOC107810679, LOC107764645, LOC107793180, LOC107781000, LOC107802058, LOC107815805, LOC107772166, LOC107800987, LOC107804636, LOC107795706, LOC107777942,
LOC107759393, LOC107759798, LOC107770012, LOC107821505, LOC107788048, LOC107806751, LOC107769372, LOC107809943, LOC107798760, LOC107805951, LOC107829969, LOC107792760, LOC107806500, LOC107761599, LOC107770172, LOC107793615, LOC107830254, LOC107829808, LOC107770922, LOC107824040, LOC107796005, LOC107793725, LOC107764079, LOC107832390, LOC107776568,
LOC107784767, LOC107804138, LOC107774207, LOC107763280, LOC107832745, LOC107830160, LOC107774927, LOC107822900, LOC107831850, LOC107773512, LOC107792024, LOC107771787, LOC107799005, LOC107771817, LOC107781216, LOC107807793, LOC107762028, LOC107787880, LOC107784733, LOC107811933, LOC107781979, LOC107816930, LOC107780513, LOC107775287, LOC107762616,
LOC107762400, LOC107793350, LOC107814441, LOC107797313, LOC107798492, LOC107783011, LOC107769271, LOC107792905, LOC107776788, LOC107771435, LOC107799433, LOC107759053, LOC107765669, LOC107832741, LOC107785310, LOC107815736, LOC107823651, LOC107763396, LOC107764363, LOC107781369, LOC107818317, LOC107800452, LOC107801229, LOC107808903, LOC107787008,
LOC107819051, LOC107789326, LOC107826895, LOC107810613, LOC107780815, LOC107802610, LOC107815398, LOC107800197, LOC107771136, LOC107768347, LOC107782966, LOC107795323, LOC107779355, LOC107829740, LOC107790625, LOC107829058, LOC107811638, LOC107805624, LOC107769031, LOC107822796, LOC107819593, LOC107763752, LOC107787256, LOC107776233, LOC107809435,
LOC107790328, LOC107812550, LOC107827588, LOC107787191, LOC107771331, LOC107782989, LOC107797957, LOC107822275, LOC107761529, LOC107821075, LOC107794572, LOC107800739, LOC107760090, LOC107831017, LOC107820126, ndhD, LOC107795683, LOC107813272, LOC107829730, LOC107810245, LOC107821191, LOC107807752, LOC107827057, LOC107781937, LOC107767798,
LOC107795906, LOC107820961, LOC107790243, LOC107816963, LOC107823783, LOC107779088, LOC107814806, LOC107792927, LOC107814979, LOC107799806, LOC107813428, LOC107788820, LOC107776825, LOC107828125, LOC107792414, LOC107776598, LOC107792298, LOC107764037, LOC107807275, LOC107792974, LOC107827389, LOC107772380, LOC107776874, LOC107809482, LOC107794780,
LOC107815059, LOC107792070, LOC107821867, LOC107816693, LOC107796057, LOC107790111, LOC107794740, LOC107795806, LOC107787727, LOC107815009, LOC107771972, LOC107805938, LOC107781424, LOC107759834, LOC107775844, LOC107798429, LOC107823755, LOC107802325, LOC107780918, LOC107780790, LOC107760025, LOC107796585, LOC107813993, LOC107768188, LOC107827077,
LOC107816315, LOC107762410, LOC107769580, LOC107775929, LOC107784267, LOC107806815, LOC107827517, orf114a, LOC107785717, LOC107809149, LOC107767938, LOC107826585, LOC107818800, LOC107826835, LOC107791261, LOC107828737, LOC107810121, LOC107784570, LOC107790253, TRNAF-GAA, LOC107779367, LOC107815230, LOC107806095, LOC107765194, LOC107774780,
LOC107799684, LOC107759860, LOC107809190, LOC107819924, LOC107773850, LOC107796135, LOC107795108, LOC107792506, LOC107768062, LOC107824499, LOC107809561, LOC107781660, LOC107814807, LOC107761765, LOC107797529, LOC107794140, LOC107818929, LOC107808981, LOC107802607, LOC107763070, LOC107817842, LOC107823191, LOC107819430, LOC107814699, LOC107804409,
LOC107795556, LOC107819448, LOC107776957, LOC107798297, LOC107811453, LOC107814965, LOC107793957, LOC107825208, LOC107828091, LOC107806035, LOC107777999, LOC107830896, LOC107827399, LOC107815434, LOC107815935, LOC107803524, LOC107774313, LOC107811228, LOC107821351, LOC107803102, LOC107762339, LOC107793917, LOC107829301, LOC107783722, LOC107816230,
LOC107809477, LOC107760782, LOC107832451, LOC107782737, LOC107799708, LOC107761534, LOC107818036, LOC107828174, LOC107819303, LOC107831848, LOC107793121, LOC107778409, LOC107759381, LOC107786886, LOC107772733, LOC107766821, LOC107818117, LOC107820218, LOC107775751, LOC107780030, LOC107776831, LOC107809589, LOC107777378, LOC107794632, LOC107793572,
LOC107819791, LOC107778093, LOC107770355, LOC107811962, LOC107820378, LOC107774404, LOC107780726, LOC107800543, LOC107824995, LOC107813734, LOC107796998, LOC107808519, LOC107774273, LOC107800171, LOC107790137, LOC107821605, LOC107821527, LOC107817163, LOC107821036, LOC107794663, LOC107759415, LOC107828998, LOC107804957, LOC107800853, LOC107797292,
LOC107774277, LOC107789097, LOC107822703, LOC107805511, LOC107814879, LOC107777060, LOC107798221, LOC107784497, LOC107762136, LOC107820927, LOC107812149, LOC107777951, LOC107821012, LOC107784825, LOC107783006, LOC107812670, LOC107783565, LOC107816845, LOC107813943, LOC107824443, LOC107787290, LOC107778377, LOC107829184, LOC107794945, LOC107798877,
LOC107808155, LOC107799456, LOC107773741, LOC107791526, LOC107811619, LOC107773493, TRNAP-CGG, LOC107783765, LOC107767118, LOC107786184, LOC107771441, LOC107785333, LOC107803783, LOC107830542, LOC107770080, LOC107801393, LOC107794385, LOC107789271, LOC107778217, LOC107791757, LOC107826276, LOC107792135, LOC107813648, LOC107790702, LOC107800024,
LOC107793961, LOC107793700, LOC107779731, LOC107791831, LOC107794226, LOC107768547, LOC107774901, LOC107771574, LOC107816962, LOC107823577, LOC107801395, LOC107825266, LOC107768716, LOC107821359, LOC107829008, LOC107761000, LOC107787477, LOC107781070, LOC107812833, LOC107780841, LOC107810535, LOC107761385, LOC107812517, LOC107779017, LOC107789286,
LOC107788935, LOC107770851, LOC107821047, LOC107805181, LOC107763779, LOC107766427, LOC107798463, LOC107817861, LOC107780272, LOC107800817, LOC107774353, LOC107763092, LOC107797978, LOC107821942, LOC107781442, LOC107811060, LOC107789536, LOC107765234, LOC107819434, LOC107775703, LOC107817725, LOC107765813, LOC107821120, LOC107815144, LOC107792351,
LOC107779350, LOC107810473, LOC107762357, LOC107803657, LOC107769721, LOC107823339, LOC107785527, LOC107818383, LOC107800341, LOC107829614, LOC107785901, LOC107807979, LOC107795023, LOC107766362, LOC107788200, LOC107773115, LOC107761361, LOC107805232, LOC107824481, LOC107814608, LOC107797758, LOC107781200, LOC107771764, LOC107830492, LOC107802116,
LOC107772944, LOC107826486, LOC107761561, LOC107817715, LOC107783040, LOC107771679, LOC107809926, LOC107801925, LOC107788475, LOC107797403, LOC107766806, LOC107773779, LOC107792164, LOC107790138, LOC107822716, LOC107813669, LOC107786124, LOC107788953, LOC107777082, LOC107824028, LOC107825359, LOC107779592, LOC107799602, LOC107826407, LOC107776518,
LOC107765975, LOC107789627, LOC107814186, LOC107783151, LOC107792477, LOC107823960, LOC107783785, LOC107794071, LOC107814766, LOC107819844, LOC107813527, LOC107821938, LOC107777631, LOC107790467, LOC107800168, LOC107779082, LOC107781661, LOC107773798, LOC107819228, LOC107765878, LOC107765929, LOC107771264, LOC107812287, LOC107762839, LOC107798609,
LOC107809751, LOC107791202, LOC107788045, LOC107788960, LOC107790692, LOC107783987, LOC107831613, LOC107808367, LOC107798040, LOC107767489, LOC107766503, LOC107826170, LOC107798889, LOC107788013, LOC107765674, LOC107773460, LOC107785740, LOC107830846, LOC107812645, LOC107813023, LOC107807192, LOC107784788, LOC107810636, LOC107800117, LOC107828622,
LOC107771960, LOC107820541, LOC107811726, LOC107789689, LOC107800799, LOC107772432, TRNAG-GCC, LOC107796675, LOC107765565, LOC107802525, LOC107776781, LOC107830353, LOC107790878, LOC107822571, LOC107823066, LOC107778522, LOC107805541, LOC107820584, LOC107802080, LOC107790761, LOC107792571, LOC107759863, LOC107829361, LOC107825125, LOC107761856,
LOC107778298, LOC107788577, LOC107759941, LOC107830593, LOC107776714, LOC107760965, LOC107832228, LOC107803648, LOC107766045, LOC107763365, LOC107795601, LOC107802086, LOC107820534, LOC107812671, LOC107760154, LOC107820031, LOC107795229, LOC107787475, LOC107812470, LOC107799349, LOC107818461, LOC107810385, LOC107800200, LOC107811942, LOC107792084,
LOC107764378, LOC107820502, LOC107776740, LOC107824544, LOC107793339, LOC107809136, LOC107797940, LOC107768797, LOC107765864, LOC107818923, LOC107781906, LOC107800076, LOC107766882, LOC107791787, LOC107826042, LOC107819331, LOC107764035, LOC107790133, LOC107765176, LOC107805389, LOC107768191, LOC107769447, LOC107794540, LOC107820165, LOC107832557,
LOC107805345, LOC107774384, LOC107766825, LOC107814630, LOC107759694, LOC107820199, LOC107767152, LOC107781667, LOC107818746, LOC107793667, LOC107768271, LOC107797808, LOC107778579, LOC107816992, LOC107816738, LOC107811762, LOC107765391, LOC107830689, LOC107793256, LOC107823419, LOC107830285, LOC107803419, LOC107813437, LOC107773872, LOC107763364,
LOC107830174, LOC107806546, LOC107781676, LOC107779793, LOC107768449, LOC107775261, LOC107780541, LOC107782280, LOC107829984, LOC107817711, LOC107802590, LOC107814962, LOC107765915, LOC107818246, LOC107811947, LOC107776651, LOC107768274, LOC107806913, LOC107829485, LOC107822608, LOC107776038, LOC107779159, LOC107780368, LOC107772352, LOC107822859,
LOC107802158, LOC107770943, LOC107794431, LOC107827806, LOC107816003, LOC107775439, LOC107762401, LOC107825027, LOC107823166, LOC107818460, LOC107782801, LOC107825365, LOC107784293, LOC107777251, LOC107775425, LOC107800633, LOC107784585, LOC107820981, LOC107788908, LOC107770044, LOC107771306, LOC107823505, LOC107789018, LOC107829259, LOC107824261,
LOC107785338, LOC107768712, LOC107808000, LOC107789971, LOC107829316, LOC107799208, LOC107814215, LOC107794050, LOC107813807, LOC107811918, LOC107796503, LOC107809825, LOC107814585, LOC107799358, LOC107779275, LOC107800932, LOC107780316, LOC107819823, LOC107771443, LOC107779817, LOC107787137, LOC107796906, LOC107766212, LOC107769547, LOC107768644,
LOC107772525, LOC107781745, LOC107759465, LOC107761176, LOC107793301, LOC107812207, LOC107762857, LOC107808517, LOC107806931, LOC107774380, LOC107825121, LOC107811138, LOC107829964, LOC107762484, LOC107819151, LOC107773181, LOC107830681, LOC107810874, LOC107759907, TRNAK-UUU, LOC107814946, orf125b, LOC107828063, LOC107791447, LOC107828908,
LOC107767542, LOC107771638, LOC107796714, LOC107760699, LOC107824017, LOC107800783, LOC107792324, LOC107807203, LOC107778963, LOC107810352, LOC107805771, LOC107811362, LOC107821703, LOC107779162, LOC107809831, LOC107764774, LOC107819516, LOC107793197, LOC107802672, LOC107824496, LOC107767009, LOC107801057, LOC107807122, LOC107826209, LOC107776480,
LOC107782088, LOC107810403, LOC107821881, LOC107766230, LOC107819131, LOC107776688, LOC107782233, LOC107802985, LOC107817338, LOC107769462, LOC107802671, LOC107811159, LOC107767988, LOC107770142, LOC107794379, LOC107780937, LOC107791578, LOC107782147, LOC107827494, LOC107832181, LOC107780795, LOC107780306, LOC107827574, LOC107779444, LOC107792742,
LOC107788381, LOC107798249, LOC107761194, LOC107801342, LOC107796976, LOC107776641, LOC107826464, LOC107769783, LOC107791722, LOC107769861, LOC107826107, LOC107773182, LOC107765627, LOC107790254, LOC107786885, LOC107815502, LOC107830306, LOC107798611, LOC107809191, LOC107826660, LOC107810887, LOC107813341, LOC107770164, LOC107801543, LOC107817858,
LOC107800099, LOC107776219, LOC107809534, LOC107773323, LOC107819779, LOC107759452, LOC107799106, LOC107769461, LOC107765308, LOC107824977, LOC107822184, LOC107764039, LOC107779452, LOC107766653, LOC107821179, LOC107760441, LOC107820999, LOC107775234, LOC107801455, LOC107794924, LOC107778595, LOC107807567, LOC107826363, LOC107766185, LOC107789009,
LOC107796078, LOC107783350, LOC107767354, LOC107771480, LOC107782936, LOC107818814, LOC107772558, LOC107832836, LOC107805182, LOC107801405, LOC107769860, LOC107792333, LOC107760206, LOC107827390, LOC107831233, LOC107763935, LOC107828994, LOC107803870, LOC107770951, LOC107788443, LOC107774283, LOC107817939, LOC107776925, LOC107827159, LOC107819976,
LOC107777811, LOC107825189, LOC107811609, LOC107764135, LOC107783950, LOC107761178, LOC107785974, LOC107810778, LOC107761087, LOC107799901, LOC107830624, LOC107827813, LOC107784221, LOC107787006, LOC107810162, LOC107784142, LOC107771520, LOC107771572, LOC107805021, LOC107788341, LOC107766960, LOC107763033, LOC107831524, TRNAR-UCU, LOC107794810,
LOC107776988, LOC107814712, LOC107776832, LOC107815611, LOC107761305, LOC107783440, LOC107768331, LOC107789818, LOC107820561, LOC107786291, LOC107817402, LOC107796946, LOC107804615, LOC107829939, LOC107830199, LOC107787419, LOC107808756, LOC107797695, LOC107772753, LOC107806999, LOC107797506, LOC107778747, LOC107802431, LOC107764417, LOC107796647,
LOC107827568, LOC107820102, TRNAL-CAG, LOC107782998, LOC107814089, LOC107797555, LOC107786985, LOC107799234, LOC107781607, LOC107776545, LOC107789699, LOC107790459, LOC107828578, LOC107778006, LOC107771124, LOC107820022, LOC107782410, LOC107828922, LOC107794495, LOC107778537, LOC107820647, LOC107808926, LOC107794472, LOC107779084, LOC107787742,
LOC107815480, LOC107763342, LOC107787284, LOC107801950, LOC107789980, LOC107821690, LOC107823854, LOC107778822, LOC107798772, LOC107772057, LOC107810945, LOC107806891, LOC107771361, LOC107783895, LOC107787731, LOC107797389, LOC107827524, LOC107829456, LOC107805999, LOC107785752, LOC107794397, LOC107774831, LOC107809904, LOC107764960, LOC107784634,
LOC107774624, LOC107816500, LOC107808921, LOC107801794, LOC107762393, LOC107813209, LOC107800103, LOC107788637, LOC107779469, LOC107827059, LOC107809138, LOC107807520, LOC107801286, LOC107798450, orf131c, LOC107823937, LOC107797877, LOC107813581, LOC107765284, LOC107831509
